Organism: Cajanus cajan
Source: PlantRegMap
Method: promoter motif matches that lie in conserved elements or pass the FunTFBS conservation filter

Targets with a functional binding site (FunTFBS) (22):
C.cajan_01782 C.cajan_21248 C.cajan_13154 C.cajan_23705 C.cajan_03145 C.cajan_26473 C.cajan_39983 C.cajan_33620 C.cajan_36786 C.cajan_37777 C.cajan_43840 C.cajan_17579 C.cajan_18977 C.cajan_05291 C.cajan_11176 C.cajan_31482 C.cajan_15868 C.cajan_06815 C.cajan_03886 C.cajan_44233 C.cajan_11969 C.cajan_08096

Targets with a motif in a conserved element (103):
C.cajan_00224, C.cajan_00799, C.cajan_01040, C.cajan_01705, C.cajan_01706, C.cajan_01726, C.cajan_01749, C.cajan_01867, C.cajan_01958, C.cajan_02305, C.cajan_02503, C.cajan_03018, C.cajan_03573, C.cajan_04168, C.cajan_05155, C.cajan_05549, C.cajan_05805, C.cajan_07327, C.cajan_08277, C.cajan_08549, C.cajan_08651, C.cajan_08931, C.cajan_08970, C.cajan_09014, C.cajan_09523,
C.cajan_09749, C.cajan_09974, C.cajan_10083, C.cajan_10120, C.cajan_10165, C.cajan_10235, C.cajan_10286, C.cajan_11942, C.cajan_12254, C.cajan_12739, C.cajan_12873, C.cajan_14499, C.cajan_14607, C.cajan_16262, C.cajan_17021, C.cajan_17200, C.cajan_17218, C.cajan_17814, C.cajan_17872, C.cajan_18450, C.cajan_18650, C.cajan_18734, C.cajan_19537, C.cajan_19581, C.cajan_20039,
C.cajan_20560, C.cajan_20761, C.cajan_20776, C.cajan_21215, C.cajan_21322, C.cajan_22027, C.cajan_22873, C.cajan_22978, C.cajan_23837, C.cajan_24693, C.cajan_24755, C.cajan_24852, C.cajan_25470, C.cajan_25915, C.cajan_25964, C.cajan_26107, C.cajan_26603, C.cajan_26851, C.cajan_26949, C.cajan_27249, C.cajan_28145, C.cajan_29100, C.cajan_29408, C.cajan_29645, C.cajan_29710,
C.cajan_29743, C.cajan_30134, C.cajan_30688, C.cajan_31106, C.cajan_31389, C.cajan_31692, C.cajan_31874, C.cajan_33597, C.cajan_34001, C.cajan_34423, C.cajan_35404, C.cajan_35468, C.cajan_36134, C.cajan_36145, C.cajan_36231, C.cajan_36592, C.cajan_38595, C.cajan_38601, C.cajan_38876, C.cajan_40845, C.cajan_43161, C.cajan_43610, C.cajan_43923, C.cajan_45118, C.cajan_45524,
C.cajan_45899, C.cajan_46853, C.cajan_48036

Regulon: C.cajan_32993 targets
